# Peroxisome - Rodentibacter pneumotropicus
KEGG pathway rpne04146
Organism: Rodentibacter pneumotropicus (Prokaryotes > Bacteria > other Gammaproteobacteria > Rodentibacter)
Genes are placed on KEGG's reference pathway by orthology. The organism may not use every step.
Class: Cellular Processes > Transport and catabolism

Genes:
- fadD_5 (NCTC8284_01511): long-chain-fatty-acid--CoA ligase [K01897; EC 6.2.1.3]
- NCTC8284_03361: putative long-chain-fatty-acid--CoA ligase [K01897; EC 6.2.1.3]
- nudC_1 (NCTC8284_00983): NADH pyrophosphatase [K03426; EC 3.6.1.22]
- katA_2 (NCTC8284_02769): catalase [K03781; EC 1.11.1.6]
- sodC (NCTC8284_01037): superoxide dismutase [K04565; EC 1.15.1.1]
- sodA (NCTC8284_01378): Mn superoxide dismutase [K04564; EC 1.15.1.1]
